A KEGG organism pathway
Organism: Desulfosudis oleivorans (Prokaryotes > Bacteria > Thermodesulfobacteriota > Desulfosudis)
Projected from a reference pathway through KEGG orthologs, so not all of it need apply to this organism.

## Reactions
* L-Glutamate => L-Glutamyl 5-phosphate. ATP + L-Glutamate <=> ADP + L-Glutamyl 5-phosphate (R00239, EC 2.7.2.11). Catalysed by glutamate 5-kinase: Dole_0089.
* L-Glutamyl 5-phosphate => L-Glutamate 5-semialdehyde. L-Glutamate 5-semialdehyde + Orthophosphate + NADP+ <=> L-Glutamyl 5-phosphate + NADPH + H+ (R03313, EC 1.2.1.41). Catalysed by glutamate-5-semialdehyde dehydrogenase: Dole_0090.

The pathway described above: Carbapenem biosynthesis - Desulfosudis oleivorans
KEGG pathway dol00332
Class: Metabolism > Biosynthesis of other secondary metabolites

Carbapenems are broad-spectrum beta-lactam antibiotics, which are often considered as the antibiotics of last resort. A naturally occurring carbapenem, thienamycin, was first discovered in Streptomyces cattleya. This diagram shows how a simple carbapenem, carbapenem-3-carboxylate, is synthesized from malonyl-CoA and pyrroline-5-carboxylate. For structurally complex carbapenems, such as thienamycin, olivanic acid, epi-thienamycin and carbapenems of the OA-6129 group, uncertainty remains about the mechanism and timing for the inversion of the C-5 carbapenam bridgehead, the desaturation of the C-2/C-3 bond and the attachment of the C-2 and C-6 side chains.
